Cell division > cytokinesis > phragmoplast microtubule organization > microtubule-associated protein (MAP65-3)
Spirodela polyrhiza, MapMan bin assignment (MapMan store resource 545)

Identifier: 13.4.3.5
Parent bin: Cell division > cytokinesis > phragmoplast microtubule organization

Genes assigned to this bin (1):
- spipo1g0074100
